Organism: Photorhabdus laumondii subsp. laumondii TTO1. Proteins placed by automatic annotation (unreviewed entries).

Sub-pathway: menaquinol from 1,4-dihydroxy-2-naphthoate
Step 1 of 2: 1,4-dihydroxy-2-naphthoate polyprenyltransferase (EC 2.5.1.74). Genes: menA (plu4764, Q7MYC0)
  an all-trans-polyprenyl diphosphate + 1,4-dihydroxy-2-naphthoate + H(+) = a 2-demethylmenaquinol + CO2 + diphosphate [RHEA:26478]

Not placed at a step:
Member: isochorismate synthase (EC 5.4.4.2). Genes: menF (plu3074, Q7N2K2)
  chorismate = isochorismate [RHEA:18985]
Member: 1,4-dihydroxy-2-naphthoyl-CoA hydrolase (EC 3.1.2.28). Genes: menI (plu2625, Q7N3T8)
  1,4-dihydroxy-2-naphthoyl-CoA + H2O = 1,4-dihydroxy-2-naphthoate + CoA + H(+) [RHEA:26309]
Member: 1,4-dihydroxy-2-naphthoyl-CoA synthase (EC 4.1.3.36). Genes: menB (plu3071, Q7N2K5)
  2-succinylbenzoyl-CoA + H(+) = 1,4-dihydroxy-2-naphthoyl-CoA + H2O [RHEA:26562]

Pathway: menaquinone biosynthesis (quinol/quinone metabolism) in Photorhabdus laumondii subsp. laumondii TTO1.
